Organism: Neotamlana nanhaiensis. Proteins placed by automatic annotation (unreviewed entries).

Sub-pathway: UMP from uridine
Step 1 of 1: uridine/cytidine kinase (EC 2.7.1.48). Genes: PK35_00920 (A0A0D7W6S2)
  uridine + ATP = UMP + ADP + H(+) [RHEA:16825]
  cytidine + ATP = CMP + ADP + H(+) [RHEA:24674]

Pathway: UMP biosynthesis via salvage pathway (pyrimidine metabolism) in Neotamlana nanhaiensis.
